Organism: Flavobacterium bizetiae. Proteins placed by automatic annotation (unreviewed entries).

Sub-pathway: L-histidine from 5-phospho-alpha-D-ribose 1-diphosphate
Step 1 of 9: ATP phosphoribosyltransferase (EC 2.4.2.17). Genes: hisG (FLA105534_03945, A0A6J4GT84)
  1-(5-phospho-beta-D-ribosyl)-ATP + diphosphate = 5-phospho-alpha-D-ribose 1-diphosphate + ATP [RHEA:18473]
Step 3 of 9: phosphoribosyl-AMP cyclohydrolase (EC 3.5.4.19); phosphoribosyl-ATP diphosphatase (EC 3.6.1.31). Genes: hisI (FLA105534_04621, A0A6J4GWZ5)
  1-(5-phospho-beta-D-ribosyl)-5'-AMP + H2O = 1-(5-phospho-beta-D-ribosyl)-5-[(5-phospho-beta-D-ribosylamino)methylideneamino]imidazole-4-carboxamide [RHEA:20049]
  1-(5-phospho-beta-D-ribosyl)-ATP + H2O = 1-(5-phospho-beta-D-ribosyl)-5'-AMP + diphosphate + H(+) [RHEA:22828]
Step 4 of 9: 1-(5-phosphoribosyl)-5-[(5-phosphoribosylamino)methylideneamino]imidazole-4-carboxamide isomerase (EC 5.3.1.16). Genes: hisA (FLA105534_04619, A0A6J4H107)
  1-(5-phospho-beta-D-ribosyl)-5-[(5-phospho-beta-D-ribosylamino)methylideneamino]imidazole-4-carboxamide = 5-[(5-phospho-1-deoxy-D-ribulos-1-ylimino)methylamino]-1-(5-phospho-beta-D-ribosyl)imidazole-4-carboxamide [RHEA:15469]
Step 5 of 9: imidazole glycerol-phosphate synthase (EC 4.3.2.10). Genes: hisF (FLA105534_04620, A0A6J4GX07)
  5-[(5-phospho-1-deoxy-D-ribulos-1-ylimino)methylamino]-1-(5-phospho-beta-D-ribosyl)imidazole-4-carboxamide + L-glutamine = D-erythro-1-(imidazol-4-yl)glycerol 3-phosphate + 5-amino-1-(5-phospho-beta-D-ribosyl)imidazole-4-carboxamide + L-glutamate + H(+) [RHEA:24793]
Step 5 of 9: imidazole glycerol-phosphate synthase (EC 4.3.2.10); glutaminase (EC 3.5.1.2). Genes: hisH (FLA105534_03941, A0A6J4GS83)
  5-[(5-phospho-1-deoxy-D-ribulos-1-ylimino)methylamino]-1-(5-phospho-beta-D-ribosyl)imidazole-4-carboxamide + L-glutamine = D-erythro-1-(imidazol-4-yl)glycerol 3-phosphate + 5-amino-1-(5-phospho-beta-D-ribosyl)imidazole-4-carboxamide + L-glutamate + H(+) [RHEA:24793]
  L-glutamine + H2O = L-glutamate + NH4(+) [RHEA:15889]
Step 6 of 9: imidazoleglycerol-phosphate dehydratase (EC 4.2.1.19); histidinol-phosphatase (EC 3.1.3.15). Genes: hisB (FLA105534_03942, A0A6J4GVA8)
  D-erythro-1-(imidazol-4-yl)glycerol 3-phosphate = 3-(imidazol-4-yl)-2-oxopropyl phosphate + H2O [RHEA:11040]
  L-histidinol phosphate + H2O = L-histidinol + phosphate [RHEA:14465]
Step 7 of 9: histidinol-phosphate transaminase (EC 2.6.1.9). Genes: hisC_3 (FLA105534_03943, A0A6J4GVF3)
  L-histidinol phosphate + 2-oxoglutarate = 3-(imidazol-4-yl)-2-oxopropyl phosphate + L-glutamate [RHEA:23744]
Step 9 of 9: histidinol dehydrogenase (EC 1.1.1.23). Genes: hisD (FLA105534_03944, A0A6J4GUX7)
  L-histidinol + 2 NAD(+) + H2O = L-histidine + 2 NADH + 3 H(+) [RHEA:20641]

Pathway: L-histidine biosynthesis (amino-acid biosynthesis) in Flavobacterium bizetiae.
